Amino acid transport defects (IEMs)
Organism: Mus musculus. WikiPathways WP5029.
This pathway was inferred from Homo sapiens pathway WP5029.gpml (WP5029_r140804) with a 100.0% conversion rate.
Classified as: Hartnup disease; lysinuric protein intolerance pathway; kidney cell; iminoglycinuria pathway; Hartnup disease pathway; cystinuria; cystinuria pathway; lysinuric protein intolerance; inborn error amino acid transport disorder pathway; dicarboxylic aminoaciduria; iminoglycinuria

Within the group of aminoacidurias, several renal amino acid transporters involved in reabsorption might be affected; this absorption takes place in the proximal convoluted tubule (PCT). This pathway presents four of these disorders, which proteins involved in the apical surface and one disorder where the protein is located at the basolateral surface of the renal tubule. One of these disorders, iminoglycinuria, is seen as a benign disease.


This pathway was inspired by Chapter 6 (edition 4) of the book of Blau (ISBN 3642403360 (978-3642403361)).

How the pathway is wired (the order is not curated; it follows the arrows of the diagram):
1. Acidic AA (L-glutamate, L-aspartate, D-aspartate, H⁺) -- Acidic AA (H⁺, L-glutamate, L-aspartate, D-aspartate) (catalysed by Slc1a1; linked disease: Dicarboxylic amino aciduria (DA); PMID 7914198, 7521911, 8857541, 26690923, 21123949)
2. L-cysteine -- L-cysteine [apical surface of renal tubule] (catalysed by Slc1a1; linked disease: Dicarboxylic amino aciduria (DA); PMID 21123949)
3. K⁺ [apical surface of renal tubule] -- K⁺ (also taking part, side not shown in the drawing: 3 Na⁺, 3 Na⁺ [apical surface of renal tubule]; catalysed by Slc1a1; PMID 7521911, 8857541, 26690923)
4. Imino AA (H⁺, Glycine, Proline) -- Imino AA (H⁺, Glycine, Proline) (catalysed by Slc36a2 [apical surface of renal tubule]; linked disease: Iminoglycinuria)
5. Basic AA [apical surface of renal tubule] -- Basic AA (also taking part, side not shown in the drawing: Neutral AA (Na⁺); catalysed by Slc7a7 [apical surface of renal tubule]; linked disease: Lysinuric protein intolerance (LPI))
6. (Proline, Cl⁻, 2 Na⁺) -- (Proline, Cl⁻, 2 Na⁺) (catalysed by Slc6a20a [apical surface of renal tubule]; linked disease: Iminoglycinuria)
7. Slc3a2 [apical surface of renal tubule] binds Slc7a7 [apical surface of renal tubule] (disulfide bond)
8. Cltrn [apical surface of renal tubule] binds Slc6a19 [apical surface of renal tubule] (PMID 19185582)
9. Slc6a19 [apical surface of renal tubule] leads to Iminoglycinuria (dashed line)
10. Neutral AA (Alanine, Na⁺, Asparagine, Cysteine, Glutamine, Glycine, Isoleucine, Leucine, Methionine, Phenylalanine, Proline, Serine, Threonine, Tryptophan, Tyrosine, Valine) -- Neutral AA (Alanine, Na⁺, Asparagine, Cysteine, Glutamine, Glycine, Isoleucine, Leucine, Methionine, Phenylalanine, Proline, Serine, Threonine, Tryptophan, Tyrosine, Valine) (catalysed by Slc6a19 [apical surface of renal tubule]; linked disease: Hartnup disorder (HD))
11. Slc3a1 [apical surface of renal tubule] binds Slc7a9 [apical surface of renal tubule] (disulfide bond)
12. Slc3a1 [apical surface of renal tubule] stimulates Slc7a9 [apical surface of renal tubule] ("May function as an activator of SLC7A9 and be involved in the high-affinity reabsorption of cystine in the kidney tubule." [https://www.uniprot.org/uniprot/Q07837])
13. Basic AA (Arginine, Lysine, Histidine) -- Basic AA (Arginine, Lysine, Histidine) (also taking part, side not shown in the drawing: Cystine, Cystine [apical surface of renal tubule]; catalysed by Slc7a9 [apical surface of renal tubule]; with Neutral AA [apical surface of renal tubule], Neutral AA; linked disease: Cystinuria)

Members (9): Slc7a7, Slc1a1, Slc36a2, Slc6a20a, Slc6a19, Cltrn, Slc3a1, Slc7a9, Slc3a2

Compounds: L-cysteine (CHEBI:17561), 3 Na⁺ (CHEBI:29101), Cystine (CHEBI:17376), L-glutamate (CHEBI:16015), K⁺ (CHEBI:29103), Alanine (CHEBI:16449), H⁺ (CHEBI:15378), L-aspartate (CHEBI:17053), D-aspartate (CHEBI:17364), Glycine (CHEBI:15428), Proline (CHEBI:26271), Cl⁻ (CHEBI:17996), 2 Na⁺ (CHEBI:29101), Na⁺ (CHEBI:29101), Asparagine (CHEBI:22653), Cysteine (CHEBI:15356), Glutamine (CHEBI:28300), Isoleucine (CHEBI:24898), Leucine (CHEBI:25017), Methionine (CHEBI:16811), Phenylalanine (CHEBI:28044), Serine (CHEBI:17822), Threonine (CHEBI:26986), Tryptophan (CHEBI:27897), Tyrosine (CHEBI:18186), Valine (CHEBI:27266), Arginine (CHEBI:29016), Lysine (CHEBI:25094), Histidine (CHEBI:27570)

Diagram labels: Tubulus lumen; Basolateral surface of renal tubule; Apical surface of renal tubule
Notes on components:
- K⁺: Potassium ion
- Slc3a2: Annotation basis: "The heterodimer formed by SLC3A2 and SLC7A6 or SLC3A2 and SLC7A7 mediates the uptake of dibasic amino acids (PubMed:9829974, PubMed:10903140)." Source: UniProt
Literature for components:
- L-glutamate: PMID 21123949
- L-aspartate: PMID 21123949
References:
- Kanai Y et al. (1994) The neuronal and epithelial human high affinity glutamate transporter. Insights into structure and mechanism of transport. J Biol Chem. PMID 7914198
- Bailey CG et al. (2011) Loss-of-function mutations in the glutamate transporter SLC1A1 cause human dicarboxylic aminoaciduria. J Clin Invest. PMID 21123949
- Feliubadaló L et al. (1999) Non-type I cystinuria caused by mutations in SLC7A9, encoding a subunit (bo,+AT) of rBAT. Nat Genet. PMID 10471498
- Nenad Blau et al. (2014) Physician's Guide to the Diagnosis, Treatment, and Follow-Up of Inherited Metabolic Diseases Springer. ISBN 9783642403361
- Zerangue N et al. (1996) Flux coupling in a neuronal glutamate transporter. Nature. PMID 8857541
- Camargo SM et al. (2009) Tissue-specific amino acid transporter partners ACE2 and collectrin differentially interact with hartnup mutations. Gastroenterology. PMID 19185582
- Shigeta Y et al. (2006) A novel missense mutation of SLC7A9 frequent in Japanese cystinuria cases affecting the C-terminus of the transporter. Kidney Int. PMID 16609684
- Arriza JL et al. (1994) Functional comparisons of three glutamate transporter subtypes cloned from human motor cortex. J Neurosci. PMID 7521911
- Abousaab A et al. (2016) Caveolin-1 Sensitivity of Excitatory Amino Acid Transporters EAAT1, EAAT2, EAAT3, and EAAT4. J Membr Biol. PMID 26690923
- Pfeiffer R et al. (1999) Luminal heterodimeric amino acid transporter defective in cystinuria. Mol Biol Cell. PMID 10588648